Organism: Populus trichocarpa
Source: MapMan bin assignment (PLAZA 5.0)

Genes assigned to this bin (1):
- LOC7477036 (NADH dehydrogenase [ubiquinone] flavoprotein 1, mitochondrial)

MapMan bin: Cellular respiration > oxidative phosphorylation > NADH dehydrogenase complex > module N (electron input) > component NQO1
Identifier: 2.4.1.1.1
Parent bin: Cellular respiration > oxidative phosphorylation > NADH dehydrogenase complex > module N (electron input)
